Pentose phosphate pathway - Haemaphysalis longicornis (longhorned tick)
KEGG pathway hlg00030
Organism: Haemaphysalis longicornis (longhorned tick) (Eukaryotes > Animals > other Arthropods > Chelicerates)
Projected from a reference pathway through KEGG orthologs, so not all of it need apply to this organism.
Only part of this genome's gene assignments is listed here.
Class: Metabolism > Carbohydrate metabolism

[Pentose phosphate pathway, oxidative phase, glucose-6P => ribulose-5P (module M00006, partly present)]
Step 1: beta-D-Glucose 6-phosphate => D-Glucono-1,5-lactone 6-phosphate. Reaction R02736 or R10907.
Step 2: D-Glucono-1,5-lactone 6-phosphate => 6-Phospho-D-gluconate. Reaction R02035.
Step 3: 6-Phospho-D-gluconate => D-Ribulose 5-phosphate. 6-Phospho-D-gluconate + NADP+ <=> D-Ribulose 5-phosphate + CO2 + NADPH + H+ (R01528, EC 1.1.1.44). Catalysed by 6-phosphogluconate dehydrogenase: Pgd (144144421). Alternatively: 6-Phospho-D-gluconate + NAD+ <=> D-Ribulose 5-phosphate + CO2 + NADH + H+ (R10221, EC 1.1.1.343). Catalysed by 6-phosphogluconate dehydrogenase: Pgd.
